UMP biosynthesis via de novo pathway in Brachybacterium faecium DSM 4810

Class: Pyrimidine metabolism. Proteins placed by automatic annotation (unreviewed entries).

Sub-pathway: (S)-dihydroorotate from bicarbonate
Step 1 of 3: carbamoyl-phosphate synthase (glutamine-hydrolyzing) (EC 6.3.5.5); glutaminase (EC 3.5.1.2). Genes: carA (Bfae_14760, C7MCK0)
  hydrogencarbonate + L-glutamine + 2 ATP + H2O = carbamoyl phosphate + L-glutamate + 2 ADP + phosphate + 2 H(+) [RHEA:18633]
  L-glutamine + H2O = L-glutamate + NH4(+) [RHEA:15889]
Step 1 of 3: carbamoyl-phosphate synthase (glutamine-hydrolyzing) (EC 6.3.5.5); carbamoyl-phosphate synthase (ammonia) (EC 6.3.4.16). Genes: carB (Bfae_14770, C7MCK1)
  hydrogencarbonate + L-glutamine + 2 ATP + H2O = carbamoyl phosphate + L-glutamate + 2 ADP + phosphate + 2 H(+) [RHEA:18633]
  hydrogencarbonate + NH4(+) + 2 ATP = carbamoyl phosphate + 2 ADP + phosphate + 2 H(+) [RHEA:18029]
Step 2 of 3: aspartate carbamoyltransferase (EC 2.1.3.2). Genes: pyrB (Bfae_14730, C7MCJ7)
  carbamoyl phosphate + L-aspartate = N-carbamoyl-L-aspartate + phosphate + H(+) [RHEA:20013]
Step 3 of 3: dihydroorotase (EC 3.5.2.3). Genes: pyrC (Bfae_14740, C7MCJ8)
  (S)-dihydroorotate + H2O = N-carbamoyl-L-aspartate + H(+) [RHEA:24296]

Sub-pathway: orotate from (S)-dihydroorotate (quinone route)
Step 1 of 1: dihydroorotate dehydrogenase (quinone) (EC 1.3.5.2). Genes: pyrD (Bfae_16390, C7MD08)
  (S)-dihydroorotate + a quinone = orotate + a quinol [RHEA:30187]

Sub-pathway: UMP from orotate
Step 1 of 2: orotate phosphoribosyltransferase (EC 2.4.2.10). Genes: pyrE (Bfae_25780, C7MGC6)
  orotidine 5'-phosphate + diphosphate = orotate + 5-phospho-alpha-D-ribose 1-diphosphate [RHEA:10380]
Step 2 of 2: orotidine-5'-phosphate decarboxylase (EC 4.1.1.23). Genes: Bfae_14780 (C7MCK2)
  orotidine 5'-phosphate + H(+) = UMP + CO2 [RHEA:11596]
